A KEGG organism pathway
Organism: Pyrobaculum calidifontis (Prokaryotes > Archaea > Thermoproteota > Pyrobaculum)
Derived from the reference map by orthology, which does not show that the pathway is active here.

## Genes
  Pcal_1882: phosphate ABC transporter substrate-binding protein, PhoT family [K02040]
  Pcal_0564: Malate dehydrogenase (oxaloacetate-decarboxylating) [K00027; EC 1.1.1.38]
  Pcal_1907: respiratory nitrate reductase alpha subunit apoprotein [K00370; EC 1.7.5.1, 1.7.99.-]
  Pcal_1906: respiratory nitrate reductase beta subunit [K00371; EC 1.7.5.1, 1.7.99.-]
  Pcal_1909: respiratory nitrate reductase chaperone NarJ [K00373]
  Pcal_1609: L-glutamine synthetase [K01915; EC 6.3.1.2]
  Pcal_1309: Thiolase [K00626; EC 2.3.1.9]
  Pcal_0781: acetyl-CoA acetyltransferase [K00626; EC 2.3.1.9]
  Pcal_0837: Thiolase [K00626; EC 2.3.1.9]
  Pcal_1084: acetyl-CoA C-acyltransferase [K00626; EC 2.3.1.9]
  Pcal_1575: Nickel-iron dehydrogenase small subunit, N-terminal domain protein [K06282; EC 1.12.99.6]
  Pcal_1578: nickel-dependent hydrogenase, large subunit [K06281; EC 1.12.99.6]

The pathway described above: Two-component system - Pyrobaculum calidifontis
KEGG pathway pcl02020
Class: Environmental Information Processing > Signal transduction

Two-component signal transduction systems enable bacteria to sense, respond, and adapt to changes in their environment or in their intracellular state. Each two-component system consists of a sensor protein-histidine kinase (HK) and a response regulator (RR). In the prototypical two-component pathway, the sensor HK phosphorylates its own conserved His residue in response to a signal(s) in the environment. Subsequently, the phosphoryl group of HK is transferred onto a specific Asp residue on the RR. The activated RR can then effect changes in cellular physiology, often by regulating gene expression. Two-component pathways thus often enable cells to sense and respond to stimuli by inducing changes in transcription.
